One subsystem of EMBL GEMs Erwinia tracheiphila PSU 1, a genome-scale metabolic model of Erwinia tracheiphila PSU 1: 216 reactions and 23 genes (part 2 of 2).
The model file names no subsystems; reactions are grouped by the subsystem or pathway that their identifiers have in BiGG, VMH, KEGG or MetaCyc, so a group may be only a fragment of its pathway.

- 2-Acyl-sn-glycero-3-phosphoglycerol (n-C18:1) + ATP + Octadecenoate (n-C18:1) → AMP + Phosphatidylglycerol (dioctadec-11-enoyl, n-C18:1) + Diphosphate in the cytosol. 2-acyl-glycerophospho-glycerol acyltransferase (n-C18:1), encoded by WP_016190228.1.
- 2-Acyl-sn-glycero-3-phosphoethanolamine (n-C12:0) + H2O → Dodecanoate (n-C12:0) + Sn-Glycero-3-phosphoethanolamine + H+ in the cytosol. Lysophospholipase L2 (2-acylglycerophosphoethanolamine, n-C12:0), encoded by WP_016192315.1.
- Sn-Glycero-3-phosphoethanolamine + H2O → Ethanolamine + Glycerol 3-phosphate + H+ in the cytosol. Glycerophosphodiester phosphodiesterase (Glycerophosphoethanolamine) (EC 3.1.4.46), encoded by WP_016192313.1 or WP_051124384.1.
- 2-Acyl-sn-glycero-3-phosphoethanolamine (n-C14:0) + H2O → Sn-Glycero-3-phosphoethanolamine + H+ + Tetradecanoate (n-C14:0) in the cytosol. Lysophospholipase L2 (2-acylglycerophosphoethanolamine, n-C14:0), encoded by WP_016192315.1.
- 2-Acyl-sn-glycero-3-phosphoethanolamine (n-C14:1) + H2O → Sn-Glycero-3-phosphoethanolamine + H+ + Tetradecenoate (n-C14:1) in the cytosol. Lysophospholipase L2 (2-acylglycerophosphoethanolamine, n-C14:1), encoded by WP_016192315.1.
- 2-Acyl-sn-glycero-3-phosphoethanolamine (n-C16:0) + H2O → Sn-Glycero-3-phosphoethanolamine + H+ + Hexadecanoate (n-C16:0) in the cytosol. Lysophospholipase L2 (2-acylglycerophosphoethanolamine, n-C16:0) (EC 3.1.1.5), encoded by WP_016192315.1.
- 2-Acyl-sn-glycero-3-phosphoethanolamine (n-C16:1) + H2O → Sn-Glycero-3-phosphoethanolamine + H+ + Hexadecenoate (n-C16:1) in the cytosol. Lysophospholipase L2 (2-acylglycerophosphoethanolamine, n-C16:1), encoded by WP_016192315.1.
- 2-Acyl-sn-glycero-3-phosphoethanolamine (n-C18:0) + H2O → Sn-Glycero-3-phosphoethanolamine + H+ + Octadecanoate (n-C18:0) in the cytosol. Lysophospholipase L2 (2-acylglycerophosphoethanolamine, n-C18:0) (EC 3.1.1.5), encoded by WP_016192315.1.
- 2-Acyl-sn-glycero-3-phosphoethanolamine (n-C18:1) + H2O → Sn-Glycero-3-phosphoethanolamine + H+ + Octadecenoate (n-C18:1) in the cytosol. Lysophospholipase L2 (2-acylglycerophosphoethanolamine, n-C18:1), encoded by WP_016192315.1.
- 2-Acyl-sn-glycero-3-phosphoglycerol (n-C12:0) + H2O → Dodecanoate (n-C12:0) + Glycerophosphoglycerol + H+ in the cytosol. Lysophospholipase L2 (2-acylglycerophosphoglycerol, n-C12:0), encoded by WP_016192315.1.
- Glycerophosphoglycerol + H2O → Glycerol + Glycerol 3-phosphate + H+ in the cytosol. Glycerophosphodiester phosphodiesterase (Glycerophosphoglycerol) (EC 3.1.4.46), encoded by WP_016192313.1 or WP_051124384.1.
- 2-Acyl-sn-glycero-3-phosphoglycerol (n-C14:0) + H2O → Glycerophosphoglycerol + H+ + Tetradecanoate (n-C14:0) in the cytosol. Lysophospholipase L2 (2-acylglycerophosphoglycerol, n-C14:0), encoded by WP_016192315.1.
- 2-Acyl-sn-glycero-3-phosphoglycerol (n-C14:1) + H2O → Glycerophosphoglycerol + H+ + Tetradecenoate (n-C14:1) in the cytosol. Lysophospholipase L2 (2-acylglycerophosphoglycerol, n-C14:1), encoded by WP_016192315.1.
- 2-Acyl-sn-glycero-3-phosphoglycerol (n-C16:0) + H2O → Glycerophosphoglycerol + H+ + Hexadecanoate (n-C16:0) in the cytosol. Lysophospholipase L2 (2-acylglycerophosphoglycerol, n-C16:0), encoded by WP_016192315.1.
- 2-Acyl-sn-glycero-3-phosphoglycerol (n-C16:1) + H2O → Glycerophosphoglycerol + H+ + Hexadecenoate (n-C16:1) in the cytosol. Lysophospholipase L2 (2-acylglycerophosphoglycerol, n-C16:1), encoded by WP_016192315.1.
- 2-Acyl-sn-glycero-3-phosphoglycerol (n-C18:0) + H2O → Glycerophosphoglycerol + H+ + Octadecanoate (n-C18:0) in the cytosol. Lysophospholipase L2 (2-acylglycerophosphoglycerol, n-C18:0), encoded by WP_016192315.1.
- 2-Acyl-sn-glycero-3-phosphoglycerol (n-C18:1) + H2O → Glycerophosphoglycerol + H+ + Octadecenoate (n-C18:1) in the cytosol. Lysophospholipase L2 (2-acylglycerophosphoglycerol, n-C18:1), encoded by WP_016192315.1.
- H2O + Phosphatidylglycerophosphate (didodecanoyl, n-C12:0) → Phosphatidylglycerol (didodecanoyl, n-C12:0) + Phosphate in the periplasm. Phosphatidylglycerol phosphate phosphatase (periplasm, n-C14:0) (EC 3.1.3.27), encoded by WP_016192577.1 or WP_040465863.1.
- 2 Phosphatidylglycerol (didodecanoyl, n-C12:0) ⇌ Cardiolipin (tetradodecanoyl, n-C12:0) + Glycerol in the periplasm. Cardiolipin synthase (periplasmic, n-C12:0), encoded by WP_016192514.1 or WP_016192945.1 or WP_016193192.1.
- Cardiolipin (tetradodecanoyl, n-C12:0) + H2O → H+ + 1,2-didodecanoyl-sn-glycerol 3-phosphate + Phosphatidylglycerol (didodecanoyl, n-C12:0) in the periplasm. Cardiolipin hydrolase (periplasm, n-C12:0), no gene assigned.
- H2O + 1,2-didodecanoyl-sn-glycerol 3-phosphate → 2-dodecanoyl-sn-glycerol 3-phosphate + Dodecanoate (n-C12:0) in the periplasm. Phospholipase A1 (phosphatidate, n-C12:0) (periplasm) (EC 3.1.1.32), encoded by WP_016192320.1.
- H2O + 1,2-didodecanoyl-sn-glycerol 3-phosphate → 1-dodecanoyl-sn-glycerol 3-phosphate + Dodecanoate (n-C12:0) + H+ in the periplasm. Phospholipase A2 (phosphatidate, n-C12:0) (periplasm) (EC 3.1.1.4), encoded by WP_016192320.1.
- 1-dodecanoyl-sn-glycerol 3-phosphate + H2O → Dodecanoate (n-C12:0) + Glycerol 3-phosphate + H+ in the periplasm. Lysophospholipase L1 (2-acylglycerophosphotidate, n-C12:0) (periplasm) (EC 3.1.1.5), encoded by WP_016192225.1.
- H2O + Phosphatidylglycerol (didodecanoyl, n-C12:0) → 2-Acyl-sn-glycero-3-phosphoglycerol (n-C12:0) + Dodecanoate (n-C12:0) + H+ in the periplasm. Phospholipase A1 (phosphatidylglycerol, n-C12:0) (periplasm), encoded by WP_016192320.1.
- H2O + Phosphatidylglycerol (didodecanoyl, n-C12:0) → 1-Acyl-sn-glycero-3-phosphoglycerol (n-C12:0) + Dodecanoate (n-C12:0) + H+ in the periplasm. Phospholipase A2 (phosphatidylglycerol, n-C12:0) (periplasm), encoded by WP_016192320.1.
- 1-Acyl-sn-glycero-3-phosphoglycerol (n-C12:0) + H2O → Dodecanoate (n-C12:0) + Glycerophosphoglycerol + H+ in the periplasm. Lysophospholipase L1 (2-acylglycerophosphoglycerol, n-C12:0) (periplasm), encoded by WP_016192225.1.
- Glycerophosphoglycerol + H2O → Glycerol + Glycerol 3-phosphate + H+ in the periplasm. Glycerophosphodiester phosphodiesterase (Glycerophosphoglycerol) (EC 3.1.4.46), encoded by WP_016192313.1.
- 2 Phosphatidylglycerol (ditetradecanoyl, n-C14:0) ⇌ Cardiolipin (tetratetradecanoyl, n-C14:0) + Glycerol in the periplasm. Cardiolipin synthase (periplasmic, n-C14:0), encoded by WP_016192514.1 or WP_016192945.1 or WP_016193192.1.
- Cardiolipin (tetratetradecanoyl, n-C14:0) + H2O → H+ + 1,2-ditetradecanoyl-sn-glycerol 3-phosphate + Phosphatidylglycerol (ditetradecanoyl, n-C14:0) in the periplasm. Cardiolipin hydrolase (periplasm, n-C14:0), no gene assigned.
- H2O + 1,2-ditetradecanoyl-sn-glycerol 3-phosphate → 2-tetradecanoyl-sn-glycerol 3-phosphate + Tetradecanoate (n-C14:0) in the periplasm. Phospholipase A1 (phosphatidate, n-C14:0) (periplasm) (EC 3.1.1.32), encoded by WP_016192320.1.
- H2O + 1,2-ditetradecanoyl-sn-glycerol 3-phosphate → 1-tetradecanoyl-sn-glycerol 3-phosphate + H+ + Tetradecanoate (n-C14:0) in the periplasm. Phospholipase A2 (phosphatidate, n-C14:0) (periplasm) (EC 3.1.1.4), encoded by WP_016192320.1.
- 1-tetradecanoyl-sn-glycerol 3-phosphate + H2O → Glycerol 3-phosphate + H+ + Tetradecanoate (n-C14:0) in the periplasm. Lysophospholipase L1 (2-acylglycerophosphotidate, n-C14:0) (periplasm) (EC 3.1.1.5), encoded by WP_016192225.1.
- H2O + Phosphatidylglycerol (ditetradecanoyl, n-C14:0) → 2-Acyl-sn-glycero-3-phosphoglycerol (n-C14:0) + H+ + Tetradecanoate (n-C14:0) in the periplasm. Phospholipase A1 (phosphatidylglycerol, n-C14:0) (periplasm), encoded by WP_016192320.1.
- H2O + Phosphatidylglycerol (ditetradecanoyl, n-C14:0) → 1-Acyl-sn-glycero-3-phosphoglycerol (n-C14:0) + H+ + Tetradecanoate (n-C14:0) in the periplasm. Phospholipase A2 (phosphatidylglycerol, n-C14:0) (periplasm), encoded by WP_016192320.1.
- 1-Acyl-sn-glycero-3-phosphoglycerol (n-C14:0) + H2O → Glycerophosphoglycerol + H+ + Tetradecanoate (n-C14:0) in the periplasm. Lysophospholipase L1 (2-acylglycerophosphoglycerol, n-C14:0) (periplasm), encoded by WP_016192225.1.
- 2 Phosphatidylglycerol (ditetradec-7-enoyl, n-C14:1) ⇌ Cardiolipin (tetratetradec-7-enoyl, n-C14:1) + Glycerol in the periplasm. Cardiolipin synthase (periplasmic, n-C14:1), encoded by WP_016192514.1 or WP_016192945.1 or WP_016193192.1.
- Cardiolipin (tetratetradec-7-enoyl, n-C14:1) + H2O → H+ + 1,2-ditetradec-7-enoyl-sn-glycerol 3-phosphate + Phosphatidylglycerol (ditetradec-7-enoyl, n-C14:1) in the periplasm. Cardiolipin hydrolase (periplasm, n-C14:1), no gene assigned.
- H2O + 1,2-ditetradec-7-enoyl-sn-glycerol 3-phosphate → 2-tetradec-7-enoyl-sn-glycerol 3-phosphate + Tetradecenoate (n-C14:1) in the periplasm. Phospholipase A1 (phosphatidate, n-C14:1) (periplasm) (EC 3.1.1.32), encoded by WP_016192320.1.
- H2O + 1,2-ditetradec-7-enoyl-sn-glycerol 3-phosphate → 1-tetradec-7-enoyl-sn-glycerol 3-phosphate + H+ + Tetradecenoate (n-C14:1) in the periplasm. Phospholipase A2 (phosphatidate, n-C14:1) (periplasm) (EC 3.1.1.4), encoded by WP_016192320.1.
- 1-tetradec-7-enoyl-sn-glycerol 3-phosphate + H2O → Glycerol 3-phosphate + H+ + Tetradecenoate (n-C14:1) in the periplasm. Lysophospholipase L1 (2-acylglycerophosphotidate, n-C14:1) (periplasm) (EC 3.1.1.5), encoded by WP_016192225.1.
- H2O + Phosphatidylglycerol (ditetradec-7-enoyl, n-C14:1) → 2-Acyl-sn-glycero-3-phosphoglycerol (n-C14:1) + H+ + Tetradecenoate (n-C14:1) in the periplasm. Phospholipase A1 (phosphatidylglycerol, n-C14:1) (periplasm), encoded by WP_016192320.1.
- H2O + Phosphatidylglycerol (ditetradec-7-enoyl, n-C14:1) → 1-Acyl-sn-glycero-3-phosphoglycerol (n-C14:1) + H+ + Tetradecenoate (n-C14:1) in the periplasm. Phospholipase A2 (phosphatidylglycerol, n-C14:1) (periplasm), encoded by WP_016192320.1.
- 1-Acyl-sn-glycero-3-phosphoglycerol (n-C14:1) + H2O → Glycerophosphoglycerol + H+ + Tetradecenoate (n-C14:1) in the periplasm. Lysophospholipase L1 (2-acylglycerophosphoglycerol, n-C14:1) (periplasm), encoded by WP_016192225.1.
- 2 Phosphatidylglycerol (dihexadecanoyl, n-C16:0) ⇌ Cardiolipin (tetrahexadecanoyl, n-C16:0) + Glycerol in the periplasm. Cardiolipin synthase (periplasmic, n-C16:0), encoded by WP_016192514.1 or WP_016192945.1 or WP_016193192.1.
- Cardiolipin (tetrahexadecanoyl, n-C16:0) + H2O → H+ + 1,2-dihexadecanoyl-sn-glycerol 3-phosphate + Phosphatidylglycerol (dihexadecanoyl, n-C16:0) in the periplasm. Cardiolipin hydrolase (periplasm, n-C16:0), no gene assigned.
- H2O + 1,2-dihexadecanoyl-sn-glycerol 3-phosphate → 2-hexadecanoyl-sn-glycerol 3-phosphate + Hexadecanoate (n-C16:0) in the periplasm. Phospholipase A1 (phosphatidate, n-C16:0) (periplasm) (EC 3.1.1.32), encoded by WP_016192320.1.
- H2O + 1,2-dihexadecanoyl-sn-glycerol 3-phosphate → 1-hexadecanoyl-sn-glycerol 3-phosphate + H+ + Hexadecanoate (n-C16:0) in the periplasm. Phospholipase A2 (phosphatidate, n-C16:0) (periplasm) (EC 3.1.1.4), encoded by WP_016192320.1.
- 1-hexadecanoyl-sn-glycerol 3-phosphate + H2O → Glycerol 3-phosphate + H+ + Hexadecanoate (n-C16:0) in the periplasm. Lysophospholipase L1 (2-acylglycerophosphotidate, n-C16:0) (periplasm) (EC 3.1.1.5), encoded by WP_016192225.1.
- H2O + Phosphatidylglycerol (dihexadecanoyl, n-C16:0) → 2-Acyl-sn-glycero-3-phosphoglycerol (n-C16:0) + H+ + Hexadecanoate (n-C16:0) in the periplasm. Phospholipase A1 (phosphatidylglycerol, n-C16:0) (periplasm), encoded by WP_016192320.1.
- H2O + Phosphatidylglycerol (dihexadecanoyl, n-C16:0) → 1-Acyl-sn-glycero-3-phosphoglycerol (n-C16:0) + H+ + Hexadecanoate (n-C16:0) in the periplasm. Phospholipase A2 (phosphatidylglycerol, n-C16:0) (periplasm), encoded by WP_016192320.1.
- 1-Acyl-sn-glycero-3-phosphoglycerol (n-C16:0) + H2O → Glycerophosphoglycerol + H+ + Hexadecanoate (n-C16:0) in the periplasm. Lysophospholipase L1 (2-acylglycerophosphoglycerol, n-C16:0) (periplasm), encoded by WP_016192225.1.
- 2 Phosphatidylglycerol (dihexadec-9-enoyl, n-C16:1) ⇌ Cardiolipin (tetrahexadec-9-enoyl, n-C16:1) + Glycerol in the periplasm. Cardiolipin synthase (periplasmic, n-C16:1), encoded by WP_016192514.1 or WP_016192945.1 or WP_016193192.1.
- Cardiolipin (tetrahexadec-9-enoyl, n-C16:1) + H2O → H+ + 1,2-dihexadec-9-enoyl-sn-glycerol 3-phosphate + Phosphatidylglycerol (dihexadec-9-enoyl, n-C16:1) in the periplasm. Cardiolipin hydrolase (periplasm, n-C16:1), no gene assigned.
- H2O + 1,2-dihexadec-9-enoyl-sn-glycerol 3-phosphate → 1,2-Diacyl-sn-glycerol (dihexadec-9-enoyl, n-C16:1) + Phosphate in the periplasm. Phosphatidate phosphatase (periplasmic, n-C16:1), encoded by WP_016192577.1.
- H2O + 1,2-dihexadec-9-enoyl-sn-glycerol 3-phosphate → 2-hexadec-9-enoyl-sn-glycerol 3-phosphate + Hexadecenoate (n-C16:1) in the periplasm. Phospholipase A1 (phosphatidate, n-C16:1) (periplasm), encoded by WP_016192320.1.
- H2O + 1,2-dihexadec-9-enoyl-sn-glycerol 3-phosphate → 1-hexadec-9-enoyl-sn-glycerol 3-phosphate + H+ + Hexadecenoate (n-C16:1) in the periplasm. Phospholipase A2 (phosphatidate, n-C16:1) (periplasm), encoded by WP_016192320.1.
- 1-hexadec-9-enoyl-sn-glycerol 3-phosphate + H2O → Glycerol 3-phosphate + H+ + Hexadecenoate (n-C16:1) in the periplasm. Lysophospholipase L1 (2-acylglycerophosphotidate, n-C16:1) (periplasm), encoded by WP_016192225.1.
- H2O + Phosphatidylglycerol (dihexadec-9-enoyl, n-C16:1) → 2-Acyl-sn-glycero-3-phosphoglycerol (n-C16:1) + H+ + Hexadecenoate (n-C16:1) in the periplasm. Phospholipase A1 (phosphatidylglycerol, n-C16:1) (periplasm), encoded by WP_016192320.1.
- H2O + Phosphatidylglycerol (dihexadec-9-enoyl, n-C16:1) → 1-Acyl-sn-glycero-3-phosphoglycerol (n-C16:1) + H+ + Hexadecenoate (n-C16:1) in the periplasm. Phospholipase A2 (phosphatidylglycerol, n-C16:1) (periplasm), encoded by WP_016192320.1.
- 1-Acyl-sn-glycero-3-phosphoglycerol (n-C16:1) + H2O → Glycerophosphoglycerol + H+ + Hexadecenoate (n-C16:1) in the periplasm. Lysophospholipase L1 (2-acylglycerophosphoglycerol, n-C16:1) (periplasm), encoded by WP_016192225.1.
- 2 Phosphatidylglycerol (dioctadecanoyl, n-C18:0) ⇌ Cardiolipin (tetraoctadecanoyl, n-C18:0) + Glycerol in the periplasm. Cardiolipin synthase (periplasmic, n-C18:0), encoded by WP_016192514.1 or WP_016192945.1 or WP_016193192.1.
- Cardiolipin (tetraoctadecanoyl, n-C18:0) + H2O → H+ + 1,2-dioctadecanoyl-sn-glycerol 3-phosphate + Phosphatidylglycerol (dioctadecanoyl, n-C18:0) in the periplasm. Cardiolipin hydrolase (periplasm, n-C18:0), no gene assigned.
- H2O + 1,2-dioctadecanoyl-sn-glycerol 3-phosphate → 2-octadecanoyl-sn-glycerol 3-phosphate + Octadecanoate (n-C18:0) in the periplasm. Phospholipase A1 (phosphatidate, n-C18:0) (periplasm) (EC 3.1.1.32), encoded by WP_016192320.1.
- H2O + 1,2-dioctadecanoyl-sn-glycerol 3-phosphate → 1-octadecanoyl-sn-glycerol 3-phosphate + H+ + Octadecanoate (n-C18:0) in the periplasm. Phospholipase A2 (phosphatidate, n-C18:0) (periplasm) (EC 3.1.1.4), encoded by WP_016192320.1.
- 1-octadecanoyl-sn-glycerol 3-phosphate + H2O → Glycerol 3-phosphate + H+ + Octadecanoate (n-C18:0) in the periplasm. Lysophospholipase L1 (2-acylglycerophosphotidate, n-C18:0) (periplasm) (EC 3.1.1.5), encoded by WP_016192225.1.
- H2O + Phosphatidylglycerol (dioctadecanoyl, n-C18:0) → 2-Acyl-sn-glycero-3-phosphoglycerol (n-C18:0) + H+ + Octadecanoate (n-C18:0) in the periplasm. Phospholipase A1 (phosphatidylglycerol, n-C18:0) (periplasm), encoded by WP_016192320.1.
- H2O + Phosphatidylglycerol (dioctadecanoyl, n-C18:0) → 1-Acyl-sn-glycero-3-phosphoglycerol (n-C18:0) + H+ + Octadecanoate (n-C18:0) in the periplasm. Phospholipase A2 (phosphatidylglycerol, n-C18:0) (periplasm), encoded by WP_016192320.1.
- 1-Acyl-sn-glycero-3-phosphoglycerol (n-C18:0) + H2O → Glycerophosphoglycerol + H+ + Octadecanoate (n-C18:0) in the periplasm. Lysophospholipase L1 (2-acylglycerophosphoglycerol, n-C18:0) (periplasm), encoded by WP_016192225.1.
- 2 Phosphatidylglycerol (dioctadec-11-enoyl, n-C18:1) ⇌ Cardiolipin (tetraoctadec-11-enoyl, n-C18:1) + Glycerol in the periplasm. Cardiolipin synthase (periplasmic, n-C18:1), encoded by WP_016192514.1 or WP_016192945.1 or WP_016193192.1.
- Cardiolipin (tetraoctadec-11-enoyl, n-C18:1) + H2O → H+ + 1,2-dioctadec-11-enoyl-sn-glycerol 3-phosphate + Phosphatidylglycerol (dioctadec-11-enoyl, n-C18:1) in the periplasm. Cardiolipin hydrolase (periplasm, n-C18:1), no gene assigned.
- H2O + 1,2-dioctadec-11-enoyl-sn-glycerol 3-phosphate → 1,2-Diacyl-sn-glycerol (dioctadec-11-enoyl, n-C18:1) + Phosphate in the periplasm. Phosphatidate phosphatase (periplasmic, n-C18:1), encoded by WP_016192577.1.
- H2O + 1,2-dioctadec-11-enoyl-sn-glycerol 3-phosphate → 2-octadec-11-enoyl-sn-glycerol 3-phosphate + Octadecenoate (n-C18:1) in the periplasm. Phospholipase A1 (phosphatidate, n-C18:1) (periplasm), encoded by WP_016192320.1.
- H2O + 1,2-dioctadec-11-enoyl-sn-glycerol 3-phosphate → 1-octadec-11-enoyl-sn-glycerol 3-phosphate + H+ + Octadecenoate (n-C18:1) in the periplasm. Phospholipase A2 (phosphatidate, n-C18:1) (periplasm), encoded by WP_016192320.1.
- 1-octadec-11-enoyl-sn-glycerol 3-phosphate + H2O → Glycerol 3-phosphate + H+ + Octadecenoate (n-C18:1) in the periplasm. Lysophospholipase L1 (2-acylglycerophosphotidate, n-C18:1) (periplasm), encoded by WP_016192225.1.
- H2O + Phosphatidylglycerol (dioctadec-11-enoyl, n-C18:1) → 2-Acyl-sn-glycero-3-phosphoglycerol (n-C18:1) + H+ + Octadecenoate (n-C18:1) in the periplasm. Phospholipase A1 (phosphatidylglycerol, n-C18:1) (periplasm), encoded by WP_016192320.1.
- H2O + Phosphatidylglycerol (dioctadec-11-enoyl, n-C18:1) → 1-Acyl-sn-glycero-3-phosphoglycerol (n-C18:1) + H+ + Octadecenoate (n-C18:1) in the periplasm. Phospholipase A2 (phosphatidylglycerol, n-C18:1) (periplasm), encoded by WP_016192320.1.
- 1-Acyl-sn-glycero-3-phosphoglycerol (n-C18:1) + H2O → Glycerophosphoglycerol + H+ + Octadecenoate (n-C18:1) in the periplasm. Lysophospholipase L1 (2-acylglycerophosphoglycerol, n-C18:1) (periplasm), encoded by WP_016192225.1.
- H2O + Phosphatidylglycerophosphate (ditetradecanoyl, n-C14:0) → Phosphatidylglycerol (ditetradecanoyl, n-C14:0) + Phosphate in the periplasm. Phosphatidylglycerol phosphate phosphatase (periplasm, n-C14:0), encoded by WP_016192577.1 or WP_040465863.1.
- H2O + Phosphatidylglycerophosphate (ditetradec-7-enoyl, n-C14:1) → Phosphatidylglycerol (ditetradec-7-enoyl, n-C14:1) + Phosphate in the periplasm. Phosphatidylglycerol phosphate phosphatase (periplasm, n-C14:1), encoded by WP_016192577.1 or WP_040465863.1.
- H2O + Phosphatidylglycerophosphate (dihexadecanoyl, n-C16:0) → Phosphatidylglycerol (dihexadecanoyl, n-C16:0) + Phosphate in the periplasm. Phosphatidylglycerol phosphate phosphatase (periplasm, n-C16:0) (EC 3.1.3.27), encoded by WP_016192577.1 or WP_040465863.1.
- H2O + Phosphatidylglycerophosphate (dihexadec-9-enoyl, n-C16:1) → Phosphatidylglycerol (dihexadec-9-enoyl, n-C16:1) + Phosphate in the periplasm. Phosphatidylglycerol phosphate phosphatase (periplasm, n-C16:1) (EC 3.1.3.27), encoded by WP_016192577.1 or WP_040465863.1.
- H2O + Phosphatidylglycerophosphate (dioctadecanoyl, n-C18:0) → Phosphatidylglycerol (dioctadecanoyl, n-C18:0) + Phosphate in the periplasm. Phosphatidylglycerol phosphate phosphatase (periplasm, n-C18:0) (EC 3.1.3.27), encoded by WP_016192577.1 or WP_040465863.1.
- H2O + Phosphatidylglycerophosphate (dioctadec-11-enoyl, n-C18:1) → Phosphatidylglycerol (dioctadec-11-enoyl, n-C18:1) + Phosphate in the periplasm. Phosphatidylglycerol phosphate phosphatase (periplasm, n-C18:1) (EC 3.1.3.27), encoded by WP_016192577.1 or WP_040465863.1.
- H2O + Phosphatidylethanolamine (didodecanoyl, n-C12:0) → 2-Acyl-sn-glycero-3-phosphoethanolamine (n-C12:0) + Dodecanoate (n-C12:0) + H+ in the periplasm. Phospholipase A1 (phosphatidylethanolamine, n-C12:0) (periplasm), encoded by WP_016192320.1.
- H2O + Phosphatidylethanolamine (ditetradecanoyl, n-C14:0) → 2-Acyl-sn-glycero-3-phosphoethanolamine (n-C14:0) + H+ + Tetradecanoate (n-C14:0) in the periplasm. Phospholipase A1 (phosphatidylethanolamine, n-C14:0) (periplasm), encoded by WP_016192320.1.
- H2O + Phosphatidylethanolamine (ditetradec-7-enoyl, n-C14:1) → 2-Acyl-sn-glycero-3-phosphoethanolamine (n-C14:1) + H+ + Tetradecenoate (n-C14:1) in the periplasm. Phospholipase A1 (phosphatidylethanolamine, n-C14:1) (periplasm), encoded by WP_016192320.1.
- H2O + Phosphatidylethanolamine (dihexadecanoyl, n-C16:0) → 2-Acyl-sn-glycero-3-phosphoethanolamine (n-C16:0) + H+ + Hexadecanoate (n-C16:0) in the periplasm. Phospholipase A1 (phosphatidylethanolamine, n-C16:0) (periplasm) (EC 3.1.1.32), encoded by WP_016192320.1.
- H2O + Phosphatidylethanolamine (dihexadec-9enoyl, n-C16:1) → 2-Acyl-sn-glycero-3-phosphoethanolamine (n-C16:1) + H+ + Hexadecenoate (n-C16:1) in the periplasm. Phospholipase A1 (phosphatidylethanolamine, n-C16:1) (periplasm), encoded by WP_016192320.1.
- H2O + Phosphatidylethanolamine (dioctadecanoyl, n-C18:0) → 2-Acyl-sn-glycero-3-phosphoethanolamine (n-C18:0) + H+ + Octadecanoate (n-C18:0) in the periplasm. Phospholipase A1 (phosphatidylethanolamine, n-C18:0) (periplasm) (EC 3.1.1.32), encoded by WP_016192320.1.
- H2O + Phosphatidylethanolamine (dioctadec-11-enoyl, n-C18:1) → 2-Acyl-sn-glycero-3-phosphoethanolamine (n-C18:1) + H+ + Octadecenoate (n-C18:1) in the periplasm. Phospholipase A1 (phosphatidylethanolamine, n-C18:1) (periplasm), encoded by WP_016192320.1.
- H2O + Phosphatidylethanolamine (didodecanoyl, n-C12:0) → 1-Acyl-sn-glycero-3-phosphoethanolamine (n-C12:0) + Dodecanoate (n-C12:0) + H+ in the periplasm. Phospholipase A2 (phosphatidylethanolamine, n-C12:0) (periplasm), encoded by WP_016192320.1.
- 1-Acyl-sn-glycero-3-phosphoethanolamine (n-C12:0) + H2O → Dodecanoate (n-C12:0) + Sn-Glycero-3-phosphoethanolamine + H+ in the periplasm. Lysophospholipase L1 (2-acylglycerophosphoethanolamine, n-C12:0) (periplasm), encoded by WP_016192225.1.
- Sn-Glycero-3-phosphoethanolamine + H2O → Ethanolamine + Glycerol 3-phosphate + H+ in the periplasm. Glycerophosphodiester phosphodiesterase (Glycerophosphoethanolamine) (EC 3.1.4.46), encoded by WP_016192313.1.
- H2O + Phosphatidylethanolamine (ditetradecanoyl, n-C14:0) → 1-Acyl-sn-glycero-3-phosphoethanolamine (n-C14:0) + H+ + Tetradecanoate (n-C14:0) in the periplasm. Phospholipase A2 (phosphatidylethanolamine, n-C14:0) (periplasm), encoded by WP_016192320.1.
- 1-Acyl-sn-glycero-3-phosphoethanolamine (n-C14:0) + H2O → Sn-Glycero-3-phosphoethanolamine + H+ + Tetradecanoate (n-C14:0) in the periplasm. Lysophospholipase L1 (2-acylglycerophosphoethanolamine, n-C14:0) (periplasm), encoded by WP_016192225.1.
- H2O + Phosphatidylethanolamine (ditetradec-7-enoyl, n-C14:1) → 1-Acyl-sn-glycero-3-phosphoethanolamine (n-C14:1) + H+ + Tetradecenoate (n-C14:1) in the periplasm. Phospholipase A2 (phosphatidylethanolamine, n-C14:1) (periplasm), encoded by WP_016192320.1.
- 1-Acyl-sn-glycero-3-phosphoethanolamine (n-C14:1) + H2O → Sn-Glycero-3-phosphoethanolamine + H+ + Tetradecenoate (n-C14:1) in the periplasm. Lysophospholipase L1 (2-acylglycerophosphoethanolamine, n-C14:1) (periplasm), encoded by WP_016192225.1.
- H2O + Phosphatidylethanolamine (dihexadecanoyl, n-C16:0) → 1-Acyl-sn-glycero-3-phosphoethanolamine (n-C16:0) + H+ + Hexadecanoate (n-C16:0) in the periplasm. Phospholipase A2 (phosphatidylethanolamine, n-C16:0) (periplasm), encoded by WP_016192320.1.
- 1-Acyl-sn-glycero-3-phosphoethanolamine (n-C16:0) + H2O → Sn-Glycero-3-phosphoethanolamine + H+ + Hexadecanoate (n-C16:0) in the periplasm. Lysophospholipase L1 (2-acylglycerophosphoethanolamine, n-C16:0) (periplasm), encoded by WP_016192225.1.
- H2O + Phosphatidylethanolamine (dihexadec-9enoyl, n-C16:1) → 1-Acyl-sn-glycero-3-phosphoethanolamine (n-C16:1) + H+ + Hexadecenoate (n-C16:1) in the periplasm. Phospholipase A2 (phosphatidylethanolamine, n-C16:1) (periplasm), encoded by WP_016192320.1.
- 1-Acyl-sn-glycero-3-phosphoethanolamine (n-C16:1) + H2O → Sn-Glycero-3-phosphoethanolamine + H+ + Hexadecenoate (n-C16:1) in the periplasm. Lysophospholipase L1 (2-acylglycerophosphoethanolamine, n-C16:1) (periplasm), encoded by WP_016192225.1.
- H2O + Phosphatidylethanolamine (dioctadecanoyl, n-C18:0) → 1-Acyl-sn-glycero-3-phosphoethanolamine (n-C18:0) + H+ + Octadecanoate (n-C18:0) in the periplasm. Phospholipase A2 (phosphatidylethanolamine, n-C18:0) (periplasm), encoded by WP_016192320.1.
- 1-Acyl-sn-glycero-3-phosphoethanolamine (n-C18:0) + H2O → Sn-Glycero-3-phosphoethanolamine + H+ + Octadecanoate (n-C18:0) in the periplasm. Lysophospholipase L1 (2-acylglycerophosphoethanolamine, n-C18:0) (periplasm), encoded by WP_016192225.1.
- H2O + Phosphatidylethanolamine (dioctadec-11-enoyl, n-C18:1) → 1-Acyl-sn-glycero-3-phosphoethanolamine (n-C18:1) + H+ + Octadecenoate (n-C18:1) in the periplasm. Phospholipase A2 (phosphatidylethanolamine, n-C18:1) (periplasm), encoded by WP_016192320.1.
- 1-Acyl-sn-glycero-3-phosphoethanolamine (n-C18:1) + H2O → Sn-Glycero-3-phosphoethanolamine + H+ + Octadecenoate (n-C18:1) in the periplasm. Lysophospholipase L1 (2-acylglycerophosphoethanolamine, n-C18:1) (periplasm), encoded by WP_016192225.1.

Subsystem: Glycerophospholipid metabolism